Pentose phosphate pathway in Halobacillus aidingensis

Class: Carbohydrate degradation. Proteins placed by automatic annotation (unreviewed entries).

Sub-pathway: D-glyceraldehyde 3-phosphate and beta-D-fructose 6-phosphate from D-ribose 5-phosphate and D-xylulose 5-phosphate (non-oxidative stage)
Step 2 of 3: transaldolase (EC 2.2.1.2). Genes: tal (SAMN05421677_13417, A0A1H0VFH7)
  D-sedoheptulose 7-phosphate + D-glyceraldehyde 3-phosphate = D-erythrose 4-phosphate + beta-D-fructose 6-phosphate [RHEA:17053]

Sub-pathway: D-ribulose 5-phosphate from D-glucose 6-phosphate (oxidative stage)
Step 1 of 3: glucose-6-phosphate dehydrogenase (NADP(+)) (EC 1.1.1.49); glucose-6-phosphate dehydrogenase [NAD(P)(+)] (EC 1.1.1.363). Genes: zwf (SAMN05421677_10358, A0A1H0H5E3)
  D-glucose 6-phosphate + NADP(+) = 6-phospho-D-glucono-1,5-lactone + NADPH + H(+) [RHEA:15841]
Step 3 of 3: phosphogluconate dehydrogenase (NADP(+)-dependent, decarboxylating) (EC 1.1.1.44). Genes: SAMN05421677_10359 (A0A1H0H5I5)
  6-phospho-D-gluconate + NADP(+) = D-ribulose 5-phosphate + CO2 + NADPH [RHEA:10116]
